L-threonine biosynthesis in Hwanghaeella grinnelliae

Class: Amino-acid biosynthesis. Proteins placed by automatic annotation (unreviewed entries).

Sub-pathway: L-threonine from L-aspartate
Step 1 of 5: aspartate kinase (EC 2.7.2.4). Genes: EOI86_11390 (A0A437QMU6)
  L-aspartate + ATP = 4-phospho-L-aspartate + ADP [RHEA:23776]
Step 2 of 5: aspartate-semialdehyde dehydrogenase (EC 1.2.1.11). Genes: asd (EOI86_01255, A0A3S2VQK3)
  L-aspartate 4-semialdehyde + phosphate + NADP(+) = 4-phospho-L-aspartate + NADPH + H(+) [RHEA:24284]
Step 4 of 5: homoserine kinase (EC 2.7.1.39). Genes: thrB (EOI86_19670, A0A3S2VLJ8)
  L-homoserine + ATP = O-phospho-L-homoserine + ADP + H(+) [RHEA:13985]

Not placed at a step:
Other members. Genes: EOI86_09700 (A0A3S2VQW3)
